Organism: Cucumis sativus L.
Source: MapMan bin assignment (PLAZA 5.0)

MRNA polyadenylation (35):
CsaV3_1G004910, CsaV3_1G006160, CsaV3_1G006630, CsaV3_1G006980, CsaV3_1G013590, CsaV3_1G028740, CsaV3_1G037380, CsaV3_2G001320, CsaV3_2G009710, CsaV3_2G030670, CsaV3_2G036200, CsaV3_3G002590, CsaV3_3G009050, CsaV3_3G017220, CsaV3_3G036850, CsaV3_3G048300, CsaV3_4G004410, CsaV3_4G004620, CsaV3_4G009500, CsaV3_4G026290, CsaV3_4G031660, CsaV3_5G024420, CsaV3_5G029960, CsaV3_5G029980, CsaV3_5G037880,
CsaV3_5G039520, CsaV3_6G004790, CsaV3_6G045300, CsaV3_7G011270, CsaV3_7G012660, CsaV3_7G012700, CsaV3_7G035250, CsaV3_UNG128990, CsaV3_UNG158170, CsaV3_UNG223550

SnRNA maturation (6):
CsaV3_5G029960, CsaV3_1G043250, CsaV3_1G013180, CsaV3_5G011280, CsaV3_5G015760, CsaV3_5G029980

MapMan bin: RNA processing > RNA 3'-end processing
Identifier: 16.3
Parent bin: RNA processing
Child terms with annotated genes: RNA processing > RNA 3'-end processing > mRNA polyadenylation (35); RNA processing > RNA 3'-end processing > snRNA maturation (6)
